MapMan bin: Photosynthesis > photophosphorylation > photosystem I > PS-I complex > component PsaL
Species: Galdieria sulphuraria
Database: MapMan bin assignment (Mercator4 X4, Ensembl Plants 39)
Identifier: 1.1.4.2.12
Parent bin: Photosynthesis > photophosphorylation > photosystem I > PS-I complex

Genes assigned to this bin (1):
- Gasu_40670
